Glycolysis in Acetivibrio saccincola

Class: Carbohydrate degradation. Proteins placed by automatic annotation (unreviewed entries).

Sub-pathway: D-glyceraldehyde 3-phosphate and glycerone phosphate from D-glucose
Step 2 of 4: glucose-6-phosphate isomerase (EC 5.3.1.9). Genes: pgi (HVS_11515, A0A2K9EDH3)
  alpha-D-glucose 6-phosphate = beta-D-fructose 6-phosphate [RHEA:11816]
Step 3 of 4: diphosphate--fructose-6-phosphate 1-phosphotransferase (EC 2.7.1.90). Genes: pfp (HVS_12560, A0A2K9EGP4)
  beta-D-fructose 6-phosphate + diphosphate = beta-D-fructose 1,6-bisphosphate + phosphate + H(+) [RHEA:13613]
Step 3 of 4: 6-phosphofructokinase (EC 2.7.1.11). Genes: pfkA (HVS_10870, A0A2K9E3V4)
  beta-D-fructose 6-phosphate + ATP = beta-D-fructose 1,6-bisphosphate + ADP + H(+) [RHEA:16109]

Sub-pathway: D-glyceraldehyde 3-phosphate from glycerone phosphate
Step 1 of 1: triose-phosphate isomerase (EC 5.3.1.1). Genes: tpiA (HVS_12175, A0A2K9E3K5)
  D-glyceraldehyde 3-phosphate = dihydroxyacetone phosphate [RHEA:18585]

Sub-pathway: pyruvate from D-glyceraldehyde 3-phosphate
Step 2 of 5: phosphoglycerate kinase (EC 2.7.2.3). Genes: pgk (HVS_12180, A0A2K9EJZ5)
  (2R)-3-phosphoglycerate + ATP = (2R)-3-phospho-glyceroyl phosphate + ADP [RHEA:14801]
Step 3 of 5: phosphoglycerate mutase (2,3-diphosphoglycerate-dependent) (EC 5.4.2.11); phosphoglycerate mutase (2,3-diphosphoglycerate-independent) (EC 5.4.2.12). Genes: gpmI (HVS_12170, A0A2K9ENV5)
  (2R)-2-phosphoglycerate = (2R)-3-phosphoglycerate [RHEA:15901]
Step 4 of 5: phosphopyruvate hydratase (EC 4.2.1.11). Genes: eno (HVS_11815, A0A2K9ERT3)
  (2R)-2-phosphoglycerate = phosphoenolpyruvate + H2O [RHEA:10164]
Step 5 of 5: pyruvate kinase (EC 2.7.1.40). Genes: pyk (HVS_03390, A0A2K9E574)
  pyruvate + ATP = phosphoenolpyruvate + ADP + H(+) [RHEA:18157]
